# Rgs9
Organism: Rattus norvegicus (translated from human by orthology)
Identifier: A0A8I5ZNC0

Regulation collected from pathway and interaction resources:
- Gucy2e (Retinal guanylyl cyclase 1) acts on Rgs9 [HPRD, PhosphoPoint; PMID 11485301]
- Foxp3 regulates transcription of Rgs9 [HTRIdb; PMID 20554955]
- Binding partners, no direction known: A6I1C1 [HPRD, SPIKE, Wang; PMID 12119397, 10051575]; A6JAC0 [HPRD, Wang; PMID 12119397]